Riboflavin biosynthesis in Thermomonospora cellulosilytica

Class: Cofactor biosynthesis. Proteins placed by automatic annotation (unreviewed entries).

Sub-pathway: 2-hydroxy-3-oxobutyl phosphate from D-ribulose 5-phosphate
Step 1 of 1: 3,4-dihydroxy-2-butanone-4-phosphate synthase (EC 4.1.99.12); GTP cyclohydrolase II (EC 3.5.4.25). Genes: ribBA (HNR21_005467, A0A7W3RBT7)
  D-ribulose 5-phosphate = (2S)-2-hydroxy-3-oxobutyl phosphate + formate + H(+) [RHEA:18457]
  GTP + 4 H2O = 2,5-diamino-6-hydroxy-4-(5-phosphoribosylamino)-pyrimidine + formate + 2 phosphate + 3 H(+) [RHEA:23704]

Sub-pathway: riboflavin from 2-hydroxy-3-oxobutyl phosphate and 5-amino-6-(D-ribitylamino)uracil
Step 1 of 2: 6,7-dimethyl-8-ribityllumazine synthase (EC 2.5.1.78). Genes: ribH (HNR21_005466, A0A7W3RBB7)
  (2S)-2-hydroxy-3-oxobutyl phosphate + 5-amino-6-(D-ribitylamino)uracil = 6,7-dimethyl-8-(1-D-ribityl)lumazine + phosphate + 2 H2O + H(+) [RHEA:26152]
